A KEGG organism pathway
Organism: Pedobacter aquae (Prokaryotes > Bacteria > Bacteroidota > Pedobacter)
The steps and any description are KEGG's general ones. This genome's genes are matched to them by orthology.

Reactions:
  Trinitrotoluene => 4-Hydroxylamino-2,6-dinitrotoluene. Trinitrotoluene + 2 NADPH + 2 H+ <=> 4-Hydroxylamino-2,6-dinitrotoluene + 2 NADP+ + H2O (R08014, EC 1.-.-.-). Catalysed by N-ethylmaleimide reductase: FYC62_08725.
  Trinitrotoluene => 4-Hydroxylamino-2,6-dinitrotoluene. Trinitrotoluene + 2 NADH + 2 H+ <=> 4-Hydroxylamino-2,6-dinitrotoluene + 2 NAD+ + H2O (R08017, EC 1.-.-.-). Catalysed by N-ethylmaleimide reductase: FYC62_08725.
  Trinitrotoluene => 2-Hydroxylamino-4,6-dinitrotoluene. Trinitrotoluene + 2 NADH + 2 H+ <=> 2-Hydroxylamino-4,6-dinitrotoluene + 2 NAD+ + H2O (R08042, EC 1.-.-.-). Catalysed by N-ethylmaleimide reductase: FYC62_08725.

Name of this pathway: Nitrotoluene degradation - Pedobacter aquae
KEGG pathway pej00633
Class: Metabolism > Xenobiotics biodegradation and metabolism
